L-proline biosynthesis in Hipposideros armiger

Class: Amino-acid biosynthesis. Proteins placed by automatic annotation (unreviewed entries).

Sub-pathway: L-glutamate 5-semialdehyde from L-glutamate
Step 2 of 2: glutamate-5-semialdehyde dehydrogenase (EC 1.2.1.41); glutamate 5-kinase (EC 2.7.2.11). Genes: ALDH18A1 (A0A8B7R0T0)
  L-glutamate 5-semialdehyde + phosphate + NADP(+) = L-glutamyl 5-phosphate + NADPH + H(+) [RHEA:19541]
  L-glutamate + ATP = L-glutamyl 5-phosphate + ADP [RHEA:14877]

Sub-pathway: L-proline from L-glutamate 5-semialdehyde
Step 1 of 1: pyrroline-5-carboxylate reductase (EC 1.5.1.2). Genes: PYCR3 (A0A8B7SIZ8), PYCR2 (A0A8B7SMC8), PYCR1 (A0A8B7SVG4)
  L-proline + NAD(+) = (S)-1-pyrroline-5-carboxylate + NADH + 2 H(+) [RHEA:14105]
  L-proline + NADP(+) = (S)-1-pyrroline-5-carboxylate + NADPH + 2 H(+) [RHEA:14109]
